AMP biosynthesis via de novo pathway in Columbina picui

Class: Purine metabolism. Proteins placed by automatic annotation (unreviewed entries).

Sub-pathway: AMP from IMP
Step 1 of 2: adenylosuccinate synthase (EC 6.3.4.4). Genes: Adssl1a (COLPIC_R03212, A0A7K4RYX4), Adss (COLPIC_R02273, A0A7K4RZ56)
  IMP + L-aspartate + GTP = N(6)-(1,2-dicarboxyethyl)-AMP + GDP + phosphate + 2 H(+) [RHEA:15753]
Step 2 of 2: adenylosuccinate lyase (EC 4.3.2.2). Genes: Adsl (COLPIC_R08539, A0A7K4RW79)
  N(6)-(1,2-dicarboxyethyl)-AMP = fumarate + AMP [RHEA:16853]
  (2S)-2-[5-amino-1-(5-phospho-beta-D-ribosyl)imidazole-4-carboxamido]succinate = 5-amino-1-(5-phospho-beta-D-ribosyl)imidazole-4-carboxamide + fumarate [RHEA:23920]
